Organism: Populus trichocarpa
Source: MapMan bin assignment (PLAZA 5.0)

Genes assigned to this bin (1):
- LOC7461983 (phosphatidylserine decarboxylase proenzyme 1, mitochondrial)

MapMan bin: Lipid metabolism > glycerolipid biosynthesis > phosphatidylethanolamine > mitochondrial phosphatidylserine decarboxylation pathway > phosphatidylserine decarboxylase
Identifier: 5.2.4.3.3
Parent bin: Lipid metabolism > glycerolipid biosynthesis > phosphatidylethanolamine > mitochondrial phosphatidylserine decarboxylation pathway
